Adenosylcobalamin biosynthesis in Paraburkholderia acidiphila

Class: Cofactor biosynthesis. Proteins placed by automatic annotation (unreviewed entries).

Sub-pathway: cob(II)yrinate a,c-diamide from precorrin-2 (aerobic route)
Step 1 of 10: precorrin-2 C(20)-methyltransferase (EC 2.1.1.130). Genes: FAZ97_16450 (A0A7Z2G7D9)
  precorrin-2 + S-adenosyl-L-methionine = precorrin-3A + S-adenosyl-L-homocysteine + H(+) [RHEA:16841]

Sub-pathway: cob(II)yrinate a,c-diamide from sirohydrochlorin (anaerobic route)
Step 10 of 10: cobyrinate a,c-diamide synthase (glutamine-hydrolyzing) (EC 6.3.5.11). Genes: cbiA (FAZ97_16400, A0A7Z2J9P3)
  cob(II)yrinate + 2 L-glutamine + 2 ATP + 2 H2O = cob(II)yrinate a,c diamide + 2 L-glutamate + 2 ADP + 2 phosphate + 2 H(+) [RHEA:26289]

Sub-pathway: adenosylcobalamin from cob(II)yrinate a,c-diamide
Step 2 of 7: corrinoid adenosyltransferase (EC 2.5.1.17). Genes: cobO (FAZ97_16405, A0A7Z2J9B8)
  2 cob(II)alamin + reduced [electron-transfer flavoprotein] + 2 ATP = 2 adenosylcob(III)alamin + 2 triphosphate + oxidized [electron-transfer flavoprotein] + 3 H(+) [RHEA:28671]
  2 cob(II)yrinate a,c diamide + reduced [electron-transfer flavoprotein] + 2 ATP = 2 adenosylcob(III)yrinate a,c-diamide + 2 triphosphate + oxidized [electron-transfer flavoprotein] + 3 H(+) [RHEA:11528]
Step 5 of 7: adenosylcobinamide-phosphate guanylyltransferase (EC 2.7.7.62); adenosylcobinamide kinase (EC 2.7.1.156). Genes: cobU (FAZ97_03690, A0A7Z2G2L6)
  adenosylcob(III)inamide phosphate + GTP + H(+) = adenosylcob(III)inamide-GDP + diphosphate [RHEA:22712]
  adenosylcob(III)inamide + ATP = adenosylcob(III)inamide phosphate + ADP + H(+) [RHEA:15769]
  adenosylcob(III)inamide + GTP = adenosylcob(III)inamide phosphate + GDP + H(+) [RHEA:15765]
Step 7 of 7: adenosylcobinamide-GDP ribazoletransferase (EC 2.7.8.26). Genes: cobS (FAZ97_03665, A0A7Z2G2W9)
  alpha-ribazole + adenosylcob(III)inamide-GDP = adenosylcob(III)alamin + GMP + H(+) [RHEA:16049]
  alpha-ribazole 5'-phosphate + adenosylcob(III)inamide-GDP = adenosylcob(III)alamin 5'-phosphate + GMP + H(+) [RHEA:23560]

Not placed at a step:
Member: threonine-phosphate decarboxylase (EC 4.1.1.81). Genes: FAZ97_03680 (A0A7Z2G2W5)
  O-phospho-L-threonine + H(+) = (R)-1-aminopropan-2-yl phosphate + CO2 [RHEA:11492]
Other members. Genes: cobQ (FAZ97_03695, A0A7Z2G2L5), cobD (FAZ97_10095, A0A7Z2G575), cobD (FAZ97_03685, A0A7Z2G6T6), cbiE (FAZ97_16465, A0A7Z2G7E0), cobM (FAZ97_16475, A0A7Z2G7E2), FAZ97_16455 (A0A7Z2G7P1), FAZ97_16470 (A0A7Z2G7P5), cobJ (FAZ97_16445, A0A7Z2GAB7)
